GDP-L-fucose biosynthesis via de novo pathway in Paenibacillus pasadenensis

Class: Nucleotide-sugar biosynthesis. Proteins placed by automatic annotation (unreviewed entries).

Sub-pathway: GDP-L-fucose from GDP-alpha-D-mannose
Step 2 of 2: GDP-L-fucose synthase (EC 1.1.1.271). Genes: fcl (B8V81_1550, A0A2N5NAE3)
  GDP-beta-L-fucose + NADP(+) = GDP-4-dehydro-alpha-D-rhamnose + NADPH + H(+) [RHEA:18885]
